Organism: Secale cereale
Source: MapMan bin assignment (PLAZA 5.0)

Genes assigned to this bin (1):
- GWHGASIY033418

MapMan bin: External stimuli response > light > red/far red light > substrate adaptor module of CUL4-DDB1 ubiquitin ligase complex > component COP1
Identifier: 26.1.1.3.1
Parent bin: External stimuli response > light > red/far red light > substrate adaptor module of CUL4-DDB1 ubiquitin ligase complex
